One subsystem of EMBL GEMs Kushneria aurantia DSM 21353, a genome-scale metabolic model of Kushneria aurantia DSM 21353: 10 reactions and 6 genes.
The model file names no subsystems; reactions are grouped by the subsystem or pathway that their identifiers have in BiGG, VMH, KEGG or MetaCyc, so a group may be only a fragment of its pathway.

1. Agmatine deaminase, EC 3.5.3.12
   Agmatine + H2O => H+ + Ammonium + N-Carbamoylputrescine  (cytosol)
   Genes: WP_083920829.1

2. N-carbamoylputrescine amidohydrolase
   2 H+ + 2 H2O + N-Carbamoylputrescine => Bicarbonate + Ammonium + Putrescine  (cytosol)
   Genes: WP_019951616.1

3. Cyanate aminohydrolase, EC 4.2.1.104
   Cyanate + 3 H+ + Bicarbonate => 2 CO2 + Ammonium  (cytosol)

4. Allantoinase, EC 3.5.2.5
   Allantoin + H2O => Allantoate + H+  (cytosol)
   Genes: WP_019950536.1

5. GLYCL 2, EC 2.1.2.10
   CO2 + 5,10-Methylenetetrahydrofolate + Nicotinamide adenine dinucleotide - reduced + Ammonium => Glycine + Nicotinamide adenine dinucleotide + 5,6,7,8-Tetrahydrofolate  (cytosol)
   Genes: WP_019950320.1

6. Ferredoxin-nitrate reductase, EC 1.7.7.2
   2 H+ + Nitrate + 2 Reduced ferredoxin => H2O + Nitrite + 2 Oxidized ferredoxin  (cytosol)
   Genes: WP_019950798.1

7. Nitrate reductase (Menaquinol-8) (periplasm), EC 1.7.99.4
   Menaquinol 8 [cytosol] + Nitrate [periplasm] => Menaquinone 8 [cytosol] + H2O [periplasm] + Nitrite [periplasm]

8. Nitric Oxide reductase (cytochrome b) periplasmic
   Menaquinol 8 [cytosol] + 2 Nitric oxide [periplasm] => Menaquinone 8 [cytosol] + H2O [periplasm] + Nitrous oxide [periplasm]

9. Phenethylamine oxidase, EC 1.4.3.6
   H2O + O2 + Phenethylamine => Hydrogen peroxide + Ammonium + Phenylacetaldehyde  (periplasm)

10. Ureidoglycolate hydrolase, EC 3.5.3.19
   2 H+ + H2O + (-)-Ureidoglycolate => CO2 + Glyoxylate + 2 Ammonium  (cytosol)
   Genes: WP_019950353.1

Subsystem: Nitrogen metabolism